Organism: Butyricicoccus pullicaecorum 1.2. Proteins placed by automatic annotation (unreviewed entries).

Sub-pathway: D-ribulose 5-phosphate from D-glucose 6-phosphate (oxidative stage)
Step 1 of 3: glucose-6-phosphate dehydrogenase (NADP(+)) (EC 1.1.1.49); glucose-6-phosphate dehydrogenase [NAD(P)(+)] (EC 1.1.1.363). Genes: zwf (HMPREF1526_00660, R8W548)
  D-glucose 6-phosphate + NADP(+) = 6-phospho-D-glucono-1,5-lactone + NADPH + H(+) [RHEA:15841]
Step 3 of 3: phosphogluconate dehydrogenase (NADP(+)-dependent, decarboxylating) (EC 1.1.1.44). Genes: HMPREF1526_00661 (R8W5L1)
  6-phospho-D-gluconate + NADP(+) = D-ribulose 5-phosphate + CO2 + NADPH [RHEA:10116]

Pathway: pentose phosphate pathway (carbohydrate degradation) in Butyricicoccus pullicaecorum 1.2.
